One subsystem of Path2Models BMID000000141163, a genome-scale metabolic model of Serratia plymuthica (strain AS9): 16 reactions and 22 genes.
The model assigns no subsystems; reactions are grouped by the KEGG pathway of their KEGG reaction, so a group may be only a fragment of its pathway. Arrows are two-way because the pipeline did not curate directions.

reaction | equation | compartment | EC | gene rule | PMID
Biotinyl-5'-AMP:apo-[carboxylase] ligase (AMP-forming) | H(+) + AMP + Holo-[carboxylase] <-> biotinyl-5'-AMP + Apo-[carboxylase] | intracellular | 6.3.4.10, 6.3.4.11, 6.3.4.15, 6.3.4.9 | birA | -
biotin:CoA ligase (AMP-forming) | H(+) + ATP + biotin <-> diphosphate(3-) + biotinyl-5'-AMP | intracellular | 6.2.1.11, 6.3.4.10, 6.3.4.11, 6.3.4.15, 6.3.4.9 | birA | -
7,8-Diaminononanoate:carbon-dioxide cyclo-ligase | 3 H(+) + dethiobiotin(1-) + ADP + phosphate <-> 7,8-diaminononanoate cation + CO(2) + ATP | intracellular | 6.3.3.3 | bioD or bioD | -
6-Carboxyhexanoyl-CoA:L-alanine C-carboxyhexanoyltransferase (decarboxylating) | H(+) + L-alanine zwitterion + pimeloyl-CoA(5-) <-> 8-amino-7-oxononanoic acid zwitterion + CoA + CO(2) | intracellular | 2.3.1.47 | bioF | -
S-Adenosyl-L-methionine:8-amino-7-oxononanoate aminotransferase | 8-amino-7-oxononanoic acid zwitterion + S-adenosyl-L-methionine <-> 7,8-diaminononanoate cation + S-adenosyl-4-methylthio-2-oxobutanoate | intracellular | 2.6.1.62 | bioA | -
RXN-11484.c | 8-amino-7-oxononanoic acid zwitterion + CO(2) + holo-[acyl-carrier protein] <-> Pimelyl-[acyl-carrier protein] + L-alanine zwitterion | intracellular | 2.3.1.47 | bioF | -
pimelyl-[acyl-carrier protein] methyl ester hydrolase | Pimelyl-[acyl-carrier protein] + methanol <-> Pimelyl-[acyl-carrier protein] methyl ester + H2O | intracellular | 3.1.1.85 | bioH | -
glutaryl-[acp]-methyl-ester:malonyl-[acyl-carrier protein] C-acyltransferase (decarboxylating) | CO(2) + holo-[acyl-carrier protein] + 3-Ketopimeloyl-[acp] methyl ester <-> carboxyacetyl-[acyl-carrier protein] + Glutaryl-[acp] methyl ester | intracellular | 2.3.1.179, 2.3.1.41 | SERAS9_RS04230 or fabB or SERAS9_RS04245 or fabF or fabF or SERAS9_RS20225 | -
S-adenosyl-L-methionine:malonyl-CoA O-methyltransferase | H(+) + S-adenosyl-L-homocysteine + Malonyl-[acp] methyl ester <-> S-adenosyl-L-methionine + carboxyacetyl-[acyl-carrier protein] | intracellular | 2.1.1.197 | bioC | -
dethiobiotin:sulfur sulfurtransferase | 2 H(+) + dethiobiotin(1-) + 2 S-adenosyl-L-methionine + 2 e(-) + a sulfur acceptor <-> biotin + 2 5'-deoxyadenosine + 2 L-methionine zwitterion | intracellular | 2.8.1.6 | bioB | -
Biotin sulfoxide reductase | H2O + biotin + NADP(+) <-> H(+) + biotinate sulfoxide + NADPH | intracellular | 1.-.-.- | SERAS9_RS20095 | -
malonyl-[acyl-carrier protein]-methyl-ester:malonyl-[acyl-carrier protein] C-acyltransferase | CO(2) + holo-[acyl-carrier protein] + 3-Ketoglutaryl-[acp] methyl ester <-> carboxyacetyl-[acyl-carrier protein] + Malonyl-[acp] methyl ester | intracellular | 2.3.1.179, 2.3.1.41 | SERAS9_RS04230 or fabB or SERAS9_RS04245 or fabF or fabF or SERAS9_RS20225 | -
3-hydroxyglutaryl-[acp]-methyl-ester:NADP+ oxidoreductase | H(+) + NADPH + 3-Ketoglutaryl-[acp] methyl ester <-> NADP(+) + 3-Hydroxyglutaryl-[acp] methyl ester | intracellular | 1.1.1.100 | SERAS9_RS00425 or SERAS9_RS02855 or SERAS9_RS02950 or SERAS9_RS04240 or SERAS9_RS07010 or fabG or SERAS9_RS19565 or SERAS9_RS22680 | -
3-hydroxyglutaryl-[acp]-methyl-ester hydro-lyase | H2O + Enoylglutaryl-[acp] methyl ester <-> 3-Hydroxyglutaryl-[acp] methyl ester | intracellular | 4.2.1.59 | fabZ | -
3-hydroxypimeloyl-[acp]-methyl-ester:NADP+ oxidoreductase | H(+) + NADPH + 3-Ketopimeloyl-[acp] methyl ester <-> NADP(+) + 3-Hydroxypimeloyl-[acp] methyl ester | intracellular | 1.1.1.100 | SERAS9_RS00425 or SERAS9_RS02855 or SERAS9_RS02950 or SERAS9_RS04240 or SERAS9_RS07010 or fabG or SERAS9_RS19565 or SERAS9_RS22680 | -
3-hydroxypimeloyl-[acp]-methyl-ester hydro-lyase | H2O + Enoylpimeloyl-[acp] methyl ester <-> 3-Hydroxypimeloyl-[acp] methyl ester | intracellular | 4.2.1.59 | fabZ | -

Subsystem: Biotin metabolism